A KEGG organism pathway
Organism: Clostridium cellulosi (Prokaryotes > Bacteria > Clostridia > unclassified Oscillospiraceae)
Derived from the reference map by orthology, which does not show that the pathway is active here.

Reactions
  Dhurrin => (S)-4-Hydroxymandelonitrile. Dhurrin + H2O <=> (S)-4-Hydroxymandelonitrile + beta-D-Glucose (R10035, EC 3.2.1.21). Catalysed by beta-glucosidase: CCDG5_0054, CCDG5_0070, bglB (CCDG5_0127).
  Glycine <=> L-Serine. 5,10-Methylenetetrahydrofolate + Glycine + H2O <=> Tetrahydrofolate + L-Serine (R00945, EC 2.1.2.1). Catalysed by glycine hydroxymethyltransferase: glyA (CCDG5_1952).
  Prunasin => Mandelonitrile. Prunasin + H2O <=> Mandelonitrile + D-Glucose (R02558, EC 3.2.1.21). Catalysed by beta-glucosidase: CCDG5_0054, CCDG5_0070, bglB.
  Amygdalin => Prunasin. Prunasin + D-Glucose <=> Amygdalin + H2O (R02985, EC 3.2.1.21). Catalysed by beta-glucosidase: CCDG5_0054, CCDG5_0070, bglB.
  Lotaustralin => (2R)-2-Hydroxy-2-methylbutanenitrile. Lotaustralin + H2O <=> (2R)-2-Hydroxy-2-methylbutanenitrile + beta-D-Glucose (R10039, EC 3.2.1.21). Catalysed by beta-glucosidase: CCDG5_0054, CCDG5_0070, bglB.
  Linamarin => Acetone cyanohydrin. Linamarin + H2O <=> Acetone cyanohydrin + beta-D-Glucose (R10040, EC 3.2.1.21). Catalysed by beta-glucosidase: CCDG5_0054, CCDG5_0070, bglB.

This pathway is Cyanoamino acid metabolism - Clostridium cellulosi.
KEGG pathway ccel00460
Class: Metabolism > Metabolism of other amino acids
